Organism: Mus musculus (translated from human by orthology)

Regulation collected from pathway and interaction resources:
1. Binding partners, no direction known: Ipo13 [HuRI, IntAct; PMID 25416956, 29892012, 31515488, 32296183]; Meis2 [HINT, HuRI; PMID 33961781]; Pknox1 [HINT, HuRI, IntAct; PMID 33961781, 32296183]; Pknox2 [HINT, HuRI, IntAct; PMID 33961781, 32296183]; Tfip11 [HuRI, IntAct; PMID 25416956, 29892012, 31515488, 32296183]

Target: Pbx4
Identifier: Q99NE9
Protein name: Pre-B-cell leukemia transcription factor 4